ABC transporters - Candidatus Midichloria mitochondrii
KEGG pathway mmn02010
Organism: Candidatus Midichloria mitochondrii (Prokaryotes > Bacteria > Alphaproteobacteria > Midichloria)
Genes are placed on KEGG's reference pathway by orthology. The organism may not use every step.
Class: Environmental Information Processing > Membrane transport

The ATP-binding cassette (ABC) transporters form one of the largest known protein families, and are widespread in bacteria, archaea, and eukaryotes. They couple ATP hydrolysis to active transport of a wide variety of substrates such as ions, sugars, lipids, sterols, peptides, proteins, and drugs. The structure of a prokaryotic ABC transporter usually consists of three components; typically two integral membrane proteins each having six transmembrane segments, two peripheral proteins that bind and hydrolyze ATP, and a periplasmic (or lipoprotein) substrate-binding protein. Many of the genes for the three components form operons as in fact observed in many bacterial and archaeal genomes. On the other hand, in a typical eukaryotic ABC transporter, the membrane spanning protein and the ATP-binding protein are fused, forming a multi-domain protein with the membrane-spanning domain (MSD) and the nucleotide-binding domain (NBD).

Interactions and regulation (reference wiring, genes placed by orthology):
* Lipoprotein is linked to the complex of lolD + lolE (relation type not given).
* Lipopolysaccharide is linked to the complex of yhbG + midi_00943 [lptG] + midi_00167 [lptF] (relation type not given).
* Heme is linked to the complex of ccmA + ccmC (relation type not given).
* Phospholipid is linked to the complex of ttg2A + ttg2B + midi_00416 [mlaC] + midi_00451 [mlaD] (relation type not given).

Genes:
* midi_00416: toluene tolerance transporter, putative [K07323]
* midi_00451: hypothetical protein [K02067]
* ttg2B (midi_00209): ABC transporter permease protein [K02066]
* ttg2A (midi_00210): ABC transporter ATP-binding protein [K02065]
* lolE (midi_01080): lipoprotein releasing system transmembrane protein [K09808]
* lolD (midi_01249): lipoprotein-releasing system ATP-binding protein lolD [K09810; EC 7.6.2.-]
* ccmC (midi_00245): heme exporter protein C [K02195]
* ccmA (midi_00306): cytochrome c biogenesis protein CcmA [K02193; EC 7.6.2.5]
* midi_00167: hypothetical transmembrane protein [K07091]
* midi_00943: predicted permease [K11720]
* yhbG (midi_00218): ABC transporter, ATP-binding protein [K06861; EC 7.5.2.5]
* msbA (midi_01106): ABC type multidrug transport system [K11085; EC 7.5.2.6]
* arpD (midi_00601): alkaline protease secretion ATP-binding protein AprD [K12536]
* midi_00256: ABC transporter [K02471]
